# Predicted complex IL1R2-PRR30
Organism: Homo sapiens
Complex Portal accession: CPX-23771

Components:
- IL1R2 (Interleukin-1 receptor type 2, UniProt P27930)
- PRR30 (Proline-rich protein 30, UniProt Q53SZ7)

hu.MAP: huMAP3_01624.1
Evidence: machine learning method evidence used in automatic assertion (ECO:0008004)